# Nicotinate and nicotinamide metabolism - Solilutibacter oculi
KEGG pathway lue00760
Organism: Solilutibacter oculi (Prokaryotes > Bacteria > other Gammaproteobacteria > Solilutibacter)
Projected from a reference pathway through KEGG orthologs, so not all of it need apply to this organism.
Only part of this genome's gene assignments is listed here.
Class: Metabolism > Metabolism of cofactors and vitamins

Reactions:
  Nicotinate D-ribonucleotide <=> Deamino-NAD+. ATP + Nicotinate D-ribonucleotide <=> Diphosphate + Deamino-NAD+ (R03005, EC 2.7.7.18). Catalysed by nicotinate-nucleotide adenylyltransferase: DCD74_06490.
  Deamino-NAD+ => NAD+. ATP + Deamino-NAD+ + L-Glutamine + H2O <=> AMP + Diphosphate + NAD+ + L-Glutamate (R00257, EC 6.3.5.1). Catalysed by NAD+ synthase (glutamine-hydrolysing): DCD74_08030.
  Nicotinate D-ribonucleotide => Nicotinate D-ribonucleoside. Nicotinate D-ribonucleotide + H2O <=> Nicotinate D-ribonucleoside + Orthophosphate (R03346, EC 3.1.3.5). Catalysed by 5'-nucleotidase: DCD74_03910; 5'/3'-nucleotidase: DCD74_05930.
  Deamino-NAD+ => Nicotinate D-ribonucleotide. Deamino-NAD+ + H2O <=> AMP + Nicotinate D-ribonucleotide (R03004, EC 3.6.1.9). Catalysed by nucleoside triphosphate diphosphatase: DCD74_00975.
  NAD+ => Nicotinamide D-ribonucleotide. NAD+ + H2O <=> AMP + Nicotinamide D-ribonucleotide (R00103, EC 3.6.1.9). Catalysed by nucleoside triphosphate diphosphatase: DCD74_00975.
  Nicotinamide D-ribonucleotide <=> NAD+. ATP + Nicotinamide D-ribonucleotide <=> Diphosphate + NAD+ (R00137, EC 2.7.7.18). Catalysed by nicotinate-nucleotide adenylyltransferase: DCD74_06490.
  NAD+ => NADP+. ATP + NAD+ <=> ADP + NADP+ (R00104, EC 2.7.1.23). Catalysed by NAD+ kinase: DCD74_03900.
  NAD+ => Nicotinamide. NAD+ + Histone N6-acetyl-L-lysine + H2O <=> Nicotinamide + Histone-L-lysine + O-Acetyl-ADP-ribose + H+ (R10633, EC 2.3.1.286). Catalysed by NAD-dependent protein deacetylase/lipoamidase: DCD74_07995.
  NAD+ => Nicotinamide. NAD+ + Protein N6-acetyl-L-lysine + H2O <=> Nicotinamide + Protein lysine + O-Acetyl-ADP-ribose + H+ (R10634, EC 2.3.1.286). Catalysed by NAD-dependent protein deacetylase/lipoamidase: DCD74_07995.
  NAD+ <=> NADP+. NADPH + NAD+ + H+ <=> NADP+ + NADH + H+ (R13176, EC 7.1.1.1). Catalysed by proton-translocating NAD(P)+ transhydrogenase subunit alpha: DCD74_01285, DCD74_01310; proton-translocating NAD(P)+ transhydrogenase subunit beta: DCD74_01320.
  Nicotinamide D-ribonucleotide => Nicotinate D-ribonucleotide. Nicotinamide D-ribonucleotide + H2O <=> Nicotinate D-ribonucleotide + Ammonia (R02322, EC 3.5.1.42). Catalysed by nicotinamide-nucleotide amidase: DCD74_05805.
  Nicotinamide D-ribonucleotide => Nicotinamide-beta-riboside. Nicotinamide D-ribonucleotide + H2O <=> Nicotinamide-beta-riboside + Orthophosphate (R02323, EC 3.1.3.5). Catalysed by 5'-nucleotidase: DCD74_03910; 5'/3'-nucleotidase: DCD74_05930.
